Fructose and mannose metabolism - Elizabethkingia bruuniana
KEGG pathway egm00051
Organism: Elizabethkingia bruuniana (Prokaryotes > Bacteria > Bacteroidota > Elizabethkingia)
Genes are placed on KEGG's reference pathway by orthology. The organism may not use every step.
Class: Metabolism > Carbohydrate metabolism

## GDP-Man biosynthesis, Fru-6P => GDP-Man (module M01000, complete in this genome)
Step 1: D-Fructose 6-phosphate <=> D-Mannose 6-phosphate. D-Mannose 6-phosphate <=> D-Fructose 6-phosphate (R00772, EC 5.3.1.8). Catalysed by mannose-6-phosphate isomerase: AYC65_15140.
Step 2: D-Mannose 6-phosphate <=> D-Mannose 1-phosphate (R01818, EC 5.4.2.8). Catalysed by phosphomannomutase: AYC65_17355.
Step 3: D-Mannose 1-phosphate => GDP-mannose. GTP + D-Mannose 1-phosphate <=> Diphosphate + GDP-mannose (R00885, EC 2.7.7.13). Catalysed by mannose-1-phosphate guanylyltransferase: AYC65_16560, AYC65_00800.

## GDP-L-Fuc biosynthesis, GDP-Man => GDP-L-Fuc (module M01016, complete in this genome)
Step 1: GDP-mannose => GDP-4-dehydro-6-deoxy-D-mannose. GDP-mannose <=> GDP-4-dehydro-6-deoxy-D-mannose + H2O (R00888, EC 4.2.1.47). Catalysed by GDPmannose 4,6-dehydratase: AYC65_00640, AYC65_00805.
Step 2: GDP-4-dehydro-6-deoxy-D-mannose => GDP-L-fucose. GDP-L-fucose + NADP+ <=> GDP-4-dehydro-6-deoxy-D-mannose + NADPH + H+ (R05692, EC 1.1.1.271). Catalysed by GDP-L-fucose synthase: AYC65_00810, AYC65_00635.

## Further reactions
- D-Fructose => D-Fructose 6-phosphate. ATP + D-Fructose <=> ADP + D-Fructose 6-phosphate (R00760, EC 2.7.1.4). Catalysed by fructokinase: AYC65_16260.
- D-Fructose 6-phosphate => D-Fructose 1,6-bisphosphate. ATP + D-Fructose 6-phosphate <=> ADP + D-Fructose 1,6-bisphosphate (R00756, EC 2.7.1.11). Catalysed by 6-phosphofructokinase 1: AYC65_13860.
- D-Fructose 1,6-bisphosphate => D-Fructose 6-phosphate. D-Fructose 1,6-bisphosphate + H2O <=> D-Fructose 6-phosphate + Orthophosphate (R00762, EC 3.1.3.11). Catalysed by fructose-1,6-bisphosphatase I: AYC65_01625.
- D-Fructose 1,6-bisphosphate <=> D-Glyceraldehyde 3-phosphate. D-Fructose 1,6-bisphosphate <=> Glycerone phosphate + D-Glyceraldehyde 3-phosphate (R01068, EC 4.1.2.13). Catalysed by fructose-bisphosphate aldolase, class II: AYC65_18105; fructose-bisphosphate aldolase, class I: AYC65_17735.
- D-Glyceraldehyde 3-phosphate <=> Glycerone phosphate (R01015, EC 5.3.1.1). Catalysed by triosephosphate isomerase (TIM): AYC65_11385.
- D-Fructose 1-phosphate <=> Glycerone phosphate + D-Glyceraldehyde (R02568, EC 4.1.2.13). Catalysed by fructose-bisphosphate aldolase, class II: AYC65_18105; fructose-bisphosphate aldolase, class I: AYC65_17735.
- 2,4-Diketo-3-deoxy-L-fuconate => (S)-Lactate. 2,4-Diketo-3-deoxy-L-fuconate + H2O <=> (S)-Lactate + Pyruvate (R10691, EC 3.7.1.26). Catalysed by 2,4-didehydro-3-deoxy-L-rhamnonate hydrolase: AYC65_19740.
- D-Allose 6-phosphate <=> D-Allulose 6-phosphate (R09030, EC 5.3.1.6). Catalysed by ribose 5-phosphate isomerase B: AYC65_17465.
- L-Fucono-1,5-lactone => L-Fuconate. L-Fucono-1,5-lactone + H2O <=> L-Fuconate (R10689, EC 3.1.1.120). Catalysed by L-fucono-1,5-lactonase: AYC65_19750.
- beta-L-Fucopyranose => L-Fucono-1,5-lactone. beta-L-Fucopyranose + NADP+ <=> L-Fucono-1,5-lactone + NADPH + H+ (R13105, EC 1.1.1.435). Catalysed by L-fucose dehydrogenase: AYC65_19755.
- Mannitol <=> D-Fructose. Mannitol + NAD+ <=> D-Fructose + NADH + H+ (R00868, EC 1.1.1.67). Catalysed by mannitol 2-dehydrogenase: AYC65_16245.

## Modules complete in this genome
- GDP-L-Fuc biosynthesis, GDP-Man => GDP-L-Fuc (M01016)
- GDP-Man biosynthesis, Fru-6P => GDP-Man (M01000)
